(R)-pantothenate biosynthesis in Melghirimyces algeriensis

Class: Cofactor biosynthesis. Proteins placed by automatic annotation (unreviewed entries).

Sub-pathway: (R)-pantoate from 3-methyl-2-oxobutanoate
Step 1 of 2: 3-methyl-2-oxobutanoate hydroxymethyltransferase (EC 2.1.2.11). Genes: panB (SAMN06264849_101602, A0A521B834)
  (6R)-5,10-methylene-5,6,7,8-tetrahydrofolate + 3-methyl-2-oxobutanoate + H2O = 2-dehydropantoate + (6S)-5,6,7,8-tetrahydrofolate [RHEA:11824]
Step 2 of 2: 2-dehydropantoate 2-reductase (EC 1.1.1.169). Genes: SAMN06264849_102206 (A0A521BMG2)
  (R)-pantoate + NADP(+) = 2-dehydropantoate + NADPH + H(+) [RHEA:16233]

Sub-pathway: beta-alanine from L-aspartate
Step 1 of 1: aspartate 1-decarboxylase (EC 4.1.1.11). Genes: panD (SAMN06264849_101604, A0A521B866)
  L-aspartate + H(+) = beta-alanine + CO2 [RHEA:19497]

Sub-pathway: (R)-pantothenate from (R)-pantoate and beta-alanine
Step 1 of 1: pantoate--beta-alanine ligase (AMP-forming) (EC 6.3.2.1). Genes: panC (SAMN06264849_101603, A0A521B956)
  (R)-pantoate + beta-alanine + ATP = (R)-pantothenate + AMP + diphosphate + H(+) [RHEA:10912]
